Malonyl-CoA biosynthesis in Pochonia chlamydosporia 170

Class: Lipid metabolism. Proteins placed by automatic annotation (unreviewed entries).

Sub-pathway: malonyl-CoA from acetyl-CoA
Step 1 of 1: biotin carboxylase (EC 6.3.4.14); acetyl-CoA carboxylase (EC 6.4.1.2). Genes: VFPPC_02234 (A0A179F6Y9)
  N(6)-biotinyl-L-lysyl-[protein] + hydrogencarbonate + ATP = N(6)-carboxybiotinyl-L-lysyl-[protein] + ADP + phosphate + H(+) [RHEA:13501]
  hydrogencarbonate + acetyl-CoA + ATP = malonyl-CoA + ADP + phosphate + H(+) [RHEA:11308]
